Organism: Solanum lycopersicum
Source: MapMan bin assignment (MapMan store resource 539)

Genes assigned to this bin (17):
LOC101245902, LOC101248980, LOC101249925, LOC101251495, LOC101254974, LOC101257140, LOC101264679, LOC101264981, LOC101265591, LOC101267401, LOC104648601, LOC138347246, Solyc04g079130, Solyc08g006190, Solyc08g006230, Solyc08g006240, Solyc08g075900

MapMan bin: RNA biosynthesis > transcriptional regulation > B3  transcription factor superfamily > transcription factor (REM)
Identifier: 15.5.5.2
Parent bin: RNA biosynthesis > transcriptional regulation > B3  transcription factor superfamily
